AMP biosynthesis via salvage pathway in Amycolatopsis pretoriensis

Class: Purine metabolism. Proteins placed by automatic annotation (unreviewed entries).

Sub-pathway: AMP from ADP
Step 1 of 1: adenylate kinase (EC 2.7.4.3). Genes: adk (SAMN05421837_105721, A0A1H5R1F3)
  AMP + ATP = 2 ADP [RHEA:12973]

Sub-pathway: AMP from adenine
Step 1 of 1: adenine phosphoribosyltransferase (EC 2.4.2.7). Genes: apt (SAMN05421837_102157, A0A1H5QBH3)
  AMP + diphosphate = 5-phospho-alpha-D-ribose 1-diphosphate + adenine [RHEA:16609]
